KCNN2
Organism: Homo sapiens
Modification: phosphorylation
Evidence: text mining, prediction, high-throughput screens or automatic expansion of pathway diagrams; not curated as such by hand; the effect may be indirect
Protein name: Small conductance calcium-activated potassium channel protein 2

Proteins and sites reported downstream:
- EZR: Thr567 [REACH, Sparser; PMID 33290840]